Pathway: Sulfur metabolism - Remersonia thermophila
KEGG pathway rthe00920
Organism: Remersonia thermophila (Eukaryotes > Fungi > Ascomycetes > Sordariomycetes)
Genes are placed on KEGG's reference pathway by orthology. The organism may not use every step.
Class: Metabolism > Energy metabolism

Assimilatory sulfate reduction, sulfate => H2S (module M00176, complete in this genome):
(1) Sulfate <=> Adenylyl sulfate. ATP + Sulfate <=> Diphosphate + Adenylyl sulfate (R00529, EC 2.7.7.4). Catalysed by sulfate adenylyltransferase: VTJ83DRAFT_1622 (98122446).
(2) Adenylyl sulfate => 3'-Phosphoadenylyl sulfate. ATP + Adenylyl sulfate <=> ADP + 3'-Phosphoadenylyl sulfate (R00509, EC 2.7.1.25). Catalysed by adenylylsulfate kinase: VTJ83DRAFT_2092 (98122968).
(3) 3'-Phosphoadenylyl sulfate => Sulfite. Thioredoxin + 3'-Phosphoadenylyl sulfate <=> Thioredoxin disulfide + Sulfite + Adenosine 3',5'-bisphosphate (R02021, EC 1.8.4.8). Catalysed by phosphoadenosine phosphosulfate reductase: VTJ83DRAFT_1636 (98122461).
(4) Sulfite <=> Hydrogen sulfide. Hydrogen sulfide + 3 NADP+ + 3 H2O <=> Sulfite + 3 NADPH + 3 H+ (R00858, EC 1.8.1.2). Catalysed by sulfite reductase (NADPH) flavoprotein alpha-component: VTJ83DRAFT_7141 (98128575); sulfite reductase (NADPH) hemoprotein beta-component: VTJ83DRAFT_4141 (98125242).

Further reactions:
* O-Acetyl-L-serine + Hydrogen sulfide => L-Cysteine. O-Acetyl-L-serine + Hydrogen sulfide <=> L-Cysteine + Acetate (R00897, EC 2.5.1.47). Catalysed by cysteine synthase: VTJ83DRAFT_1182 (98121957), VTJ83DRAFT_2247 (98123140); O-acetylhomoserine/O-acetylserine sulfhydrylase: VTJ83DRAFT_6740 (98128129).
* 3'-Phosphoadenylyl sulfate => Adenylyl sulfate. 3'-Phosphoadenylyl sulfate + H2O <=> Adenylyl sulfate + Orthophosphate (R00508, EC 3.1.3.7). Catalysed by 3'(2'), 5'-bisphosphate nucleotidase: VTJ83DRAFT_2814 (98123770), VTJ83DRAFT_6204 (98127534), VTJ83DRAFT_7148 (98128582).
* Sulfite => Sulfate. Sulfite + Oxygen + H2O <=> Sulfate + Hydrogen peroxide (R00533, EC 1.8.3.1). Catalysed by sulfite oxidase: VTJ83DRAFT_3253 (98124255).
* O-Succinyl-L-homoserine + Hydrogen sulfide => Succinate + L-Homocysteine. O-Succinyl-L-homoserine + Hydrogen sulfide <=> L-Homocysteine + Succinate (R01288, EC 2.5.1.48). Catalysed by cystathionine gamma-synthase: VTJ83DRAFT_2407 (98123318), VTJ83DRAFT_3011 (98123990).
* Hydrogen sulfide => S-Sulfanylglutathione. Hydrogen sulfide + Glutathione + Quinone <=> S-Sulfanylglutathione + Hydroquinone (R11929, EC 1.8.5.8). Catalysed by eukaryotic sulfide quinone oxidoreductase: VTJ83DRAFT_2896 (98123860).
* Thiosulfate => Sulfite. Thiosulfate + Cyanide ion <=> Sulfite + Thiocyanate (R01931, EC 2.8.1.1). Catalysed by thiosulfate/3-mercaptopyruvate sulfurtransferase: VTJ83DRAFT_1441 (98122245), VTJ83DRAFT_3034 (98124015).
* L-Homoserine => O-Succinyl-L-homoserine. Succinyl-CoA + L-Homoserine <=> CoA + O-Succinyl-L-homoserine (R01777, EC 2.3.1.46). Catalysed by homoserine O-acetyltransferase/O-succinyltransferase: VTJ83DRAFT_4285 (98125401).

Modules complete in this genome:
* Assimilatory sulfate reduction, sulfate => H2S (M00176)
